A KEGG organism pathway
Organism: Shewanella avicenniae (Prokaryotes > Bacteria > other Gammaproteobacteria > Shewanella)
Genes are placed on KEGG's reference pathway by orthology. The organism may not use every step.
Only part of this genome's gene assignments is listed here.

[Interactions and regulation (reference wiring, genes placed by orthology)]
* D-Glucose is linked to the complex of crr + JYB87_12260 [ptsG] (relation type not given).
* The complex of crr + JYB87_12260 [ptsG] is linked to D-Glucose 6-phosphate (relation type not given).
* Maltose/D-Glucose is linked to crr (relation type not given).
* crr is linked to Maltose 6'-phosphate/D-Glucose 6-phosphate (relation type not given).
* Arbutin/Salicin/Cellobiose is linked to crr (relation type not given).
* crr is linked to Arbutin 6-phosphate/Salicin 6-phosphate/6-Phospho-beta-D-glucosyl-(1,4)-D-glucose (relation type not given).
* Nitrogen is linked to ptsN (relation type not given).
* alpha,alpha-Trehalose is linked to crr (relation type not given).
* crr is linked to alpha,alpha'-Trehalose 6-phosphate (relation type not given).
* N-Acetylmuramate is linked to crr (relation type not given).
* crr is linked to N-Acetylmuramic acid 6-phosphate (relation type not given).

[Genes]
* crr (JYB87_09615): PTS glucose transporter subunit IIA [K02777; EC 2.7.1.-]
* JYB87_12260: PTS transporter subunit EIIC [K02779; EC 2.7.1.199]
* ptsN (JYB87_02305): nitrogen PTS system EIIA component [K02806; EC 2.7.1.-]
* ptsP (JYB87_09610): phosphoenolpyruvate-protein phosphotransferase (PTS system enzyme I) [K08483; EC 2.7.3.9]
* ptsP (JYB87_05525): phosphotransferase system, enzyme I, PtsP [K08484; EC 2.7.3.9]

The pathway described above: Phosphotransferase system (PTS) - Shewanella avicenniae
KEGG pathway savi02060
Class: Environmental Information Processing > Membrane transport
